Alternate Carbon Metabolism in Chryseolinea serpens DSM 24574
Subsystem of EMBL GEMs Chryseolinea serpens DSM 24574, a genome-scale metabolic model of Chryseolinea serpens DSM 24574. It holds 105 reactions and 93 genes.
The model file names no subsystems; reactions are grouped by the subsystem or pathway that their identifiers have in BiGG, VMH, KEGG or MetaCyc, so a group may be only a fragment of its pathway.

1. 5-dehydro-D-gluconate reductase (5DGLCNR), EC 1.1.1.69
   5-Dehydro-D-gluconate + H+ + Nicotinamide adenine dinucleotide phosphate - reduced ⇌ D-Gluconate + Nicotinamide adenine dinucleotide phosphate  (cytosol)
   Genes: WP_073132012.1

2. Gluconokinase (GNK), EC 2.7.1.12
   ATP + D-Gluconate → 6-Phospho-D-gluconate + ADP + H+  (cytosol)
   Genes: WP_073132777.1

3. Arabinose-5-phosphate isomerase (A5PISO), EC 5.3.1.13
   D-Ribulose 5-phosphate ⇌ D-Arabinose 5-phosphate  (cytosol)
   Genes: WP_073141528.1

4. N-acetylmuramate 6-phosphate hydrolase (ACM6PH), EC 4.2.1.126
   N-acetylmuramate 6-phosphate + H2O → N-Acetyl-D-glucosamine 6-phosphate + D-Lactate  (cytosol)
   Genes: WP_073134437.1

5. N-acetylglucosamine-6-phosphate deacetylase (AGDC), EC 3.5.1.25
   N-Acetyl-D-glucosamine 6-phosphate + H2O → Acetate + D-Glucosamine 6-phosphate  (cytosol)
   Genes: WP_073134342.1

6. Glucosamine-6-phosphate deaminase (G6PDA), EC 3.5.99.6
   D-Glucosamine 6-phosphate + H2O → D-Fructose 6-phosphate + Ammonium  (cytosol)
   Genes: WP_073129851.1 or WP_073130460.1

7. D-fructose 6-phosphate phosphatase (F6PP)
   D-Fructose 6-phosphate + H2O → D-Fructose + Phosphate  (cytosol)
   Genes: WP_073130245.1

8. Hexokinase (D-fructose:ATP) (HEX7), EC 2.7.1.4
   ATP + D-Fructose → ADP + D-Fructose 6-phosphate + H+  (cytosol)
   Genes: WP_073130833.1 or WP_073130834.1 or WP_073137842.1

9. Mannose-6-phosphate isomerase (MAN6PI), EC 5.3.1.8
   D-Mannose 6-phosphate ⇌ D-Fructose 6-phosphate  (cytosol)
   Genes: WP_073131474.1 or WP_073139233.1 or WP_073141156.1

10. Xylose isomerase (XYLI2), EC 5.3.1.5
   D-Glucose ⇌ D-Fructose  (cytosol)
   Genes: WP_073130812.1

11. N-Acetylneuraminate lyase (ACNML), EC 4.1.3.3
   N-Acetylneuraminate → N-Acetyl-D-mannosamine + Pyruvate  (cytosol)

12. Methylisocitrate lyase (MCITL2), EC 4.1.3.30
   Methylisocitrate ⇌ Pyruvate + Succinate  (cytosol)
   Genes: WP_073135968.1 or WP_073136256.1 or WP_084137828.1

13. Aldehyde dehydrogenase (phenylacetaldehyde, NAD) (ALDD19xr), EC 1.2.1.5
   H2O + Nicotinamide adenine dinucleotide + Phenylacetaldehyde ⇌ 2 H+ + Nicotinamide adenine dinucleotide - reduced + Phenylacetic acid  (cytosol)
   Genes: WP_073132438.1

14. Aldehyde dehydrogenase (propanal, NADP) (ALDD3y)
   H2O + Nicotinamide adenine dinucleotide phosphate + Propanal → 2 H+ + Nicotinamide adenine dinucleotide phosphate - reduced + Propionate (n-C3:0)  (cytosol)
   Genes: WP_073141387.1

15. Acetate-CoA ligase (ADP-forming) (ACCOAL), EC 6.2.1.13
   ATP + Coenzyme A + Propionate (n-C3:0) → ADP + Phosphate + Propanoyl-CoA  (cytosol)
   Genes: WP_073133974.1

16. 2-methylcitrate synthase (MCITS), EC 2.3.3.5
   H2O + Oxaloacetate + Propanoyl-CoA → 2-Methylcitrate + Coenzyme A + H+  (cytosol)

17. Pyruvate synthase (POR3b)
   2-Oxobutanoate + Coenzyme A + Ferredoxin (oxidized form 4:2) ⇌ CO2 + H+ + Propanoyl-CoA + Ferredoxin (reduced form 4:2)  (cytosol)

18. 3-methyl-2-oxopentanoate dehydrogenase (ferredoxin) (VOR3b)
   (S)-3-Methyl-2-oxopentanoate + Coenzyme A + Ferredoxin (oxidized form 4:2) ⇌ CO2 + H+ + 2-Methylbutanoyl-CoA + Ferredoxin (reduced form 4:2)  (cytosol)

19. Aldehyde dehydrogenase (butanal, NAD) (ALDD4)
   Butanal + H2O + Nicotinamide adenine dinucleotide → Butyrate (n-C4:0) + 2 H+ + Nicotinamide adenine dinucleotide - reduced  (cytosol)
   Genes: WP_073141387.1 or WP_073142770.1

20. Allantoate amidohydrolase (ALLTAMH), EC 3.5.3.9
   Allantoate + 2 H+ + 2 H2O → CO2 + 2 Ammonium + (-)-Ureidoglycolate  (cytosol)
   Genes: WP_073130987.1 or WP_073141519.1

21. Altronate hydrolase (ALTRH), EC 4.2.1.7
   D-Altronate → 2-Dehydro-3-deoxy-D-gluconate + H2O  (cytosol)
   Genes: WP_073138615.1

22. 2-dehydro-3-deoxygluconokinase (DDGLK), EC 2.7.1.45
   2-Dehydro-3-deoxy-D-gluconate + ATP → 2-Dehydro-3-deoxy-D-gluconate 6-phosphate + ADP + H+  (cytosol)
   Genes: WP_073129853.1 or WP_073138623.1

23. L-fucose isomerase (ARABDI), EC 5.3.1.3
   D Arabinose ⇌ D-Ribulose  (cytosol)
   Genes: WP_073142956.1

24. L-arabinose isomerase (ARAI), EC 5.3.1.4
   L-Arabinose ⇌ L-Ribulose  (cytosol)
   Genes: WP_073135401.1

25. L-ribulokinase (L-ribulose) (RBK_L1), EC 2.7.1.16
   ATP + L-Ribulose → ADP + H+ + L-Ribulose 5-phosphate  (cytosol)
   Genes: WP_073135405.1

26. L-ribulose-phosphate 4-epimerase (RBP4E), EC 5.1.3.4
   L-Ribulose 5-phosphate ⇌ D-Xylulose 5-phosphate  (cytosol)
   Genes: WP_073135403.1

27. Arginine deiminase (ARGDr), EC 3.5.3.6
   L-Arginine + H2O → L-Citrulline + Ammonium  (cytosol)
   Genes: WP_073130824.1

28. 3,5-cyclic-nucleotide phosphodiesterase (CDGUNPD)
   H2O + Cyclic diguanosine monophosphate → H+ + 5-Phosphoguanylyl(3->5)guanosine  (cytosol)
   Genes: WP_073132799.1 or WP_073140068.1 or WP_073141833.1 or WP_073142400.1

29. Diacetylchitobiose-6-phosphate hydrolase (DC6PH)
   Diacetylchitobiose-6-phosphate + H2O → N-Acetyl-D-glucosamine + N-Acetyl-D-glucosamine 6-phosphate  (cytosol)

30. 2,4-dihydroxyhept-2-ene-1,7-dioic acid aldolase (DHEDAA), EC 4.1.2.52
   2,4-Dihydroxyhept-2-enedioate → Pyruvate + Succinic semialdehyde  (cytosol)

31. Formyl-CoA Transferase (FORCT), EC 2.8.3.16
   Formyl-CoA + Oxalate ⇌ Formate + Oxalyl-CoA  (cytosol)
   Genes: WP_073136385.1

32. Galactarate dehydratase (GALCTD), EC 4.2.1.42
   D-Galactarate → 5-Dehydro-4-deoxy-D-glucarate + H2O  (cytosol)
   Genes: WP_073138615.1

33. 5-dehydro-4-deoxyglucarate aldolase (GLCRAL), EC 4.1.2.20
   5-Dehydro-4-deoxy-D-glucarate → 2-Hydroxy-3-oxopropanoate + Pyruvate  (cytosol)

34. Hydroxypyruvate isomerase (HPYRI), EC 5.3.1.22
   Hydroxypyruvate ⇌ 2-Hydroxy-3-oxopropanoate  (cytosol)
   Genes: WP_073133479.1

35. A-galactosidase (melibiose) (GALS3), EC 3.2.1.22
   H2O + Melibiose → D-Galactose + D-Glucose  (cytosol)
   Genes: WP_073136219.1 or WP_073137244.1

36. Galactokinase (GALKr), EC 2.7.1.6
   ATP + D-Galactose ⇌ ADP + Alpha-D-Galactose 1-phosphate + H+  (cytosol)
   Genes: WP_073132318.1

37. UDPglucose--hexose-1-phosphate uridylyltransferase (UGLT), EC 2.7.7.12
   Alpha-D-Galactose 1-phosphate + UDPglucose ⇌ D-Glucose 1-phosphate + UDPgalactose  (cytosol)
   Genes: WP_073132320.1

38. Phosphoglucomutase (PGMT), EC 5.4.2.5
   D-Glucose 1-phosphate ⇌ D-Glucose 6-phosphate  (cytosol)
   Genes: WP_073134564.1 or WP_073135407.1 or WP_073143167.1

39. UDPglucose 4-epimerase (UDPG4E), EC 5.1.3.2
   UDPglucose ⇌ UDPgalactose  (cytosol)
   Genes: WP_073129780.1 or WP_073131484.1 or WP_073131543.1 or WP_073133677.1 or WP_073134102.1

40. Glycine transaminase (GLYTA), EC 2.6.1.44
   L-Glutamate + Glyoxylate → 2-Oxoglutarate + Glycine  (cytosol)
   Genes: WP_073134693.1

41. Glucuronate isomerase (D-glucuronate) (GUI1), EC 5.3.1.12
   D-Glucuronate ⇌ D-Fructuronate  (cytosol)
   Genes: WP_073132008.1

42. Mannonate oxidoreductase (MANAO), EC 1.1.1.57
   D-Mannonate + Nicotinamide adenine dinucleotide ⇌ D-Fructuronate + H+ + Nicotinamide adenine dinucleotide - reduced  (cytosol)

43. Glucuronate isomerase (D-galacturonate) (GUI2), EC 5.3.1.12
   D-Galacturonate ⇌ D-Tagaturonate  (cytosol)
   Genes: WP_073132008.1

44. Tagaturonate reductase (TAGURr), EC 1.1.1.58
   D-Altronate + Nicotinamide adenine dinucleotide ⇌ H+ + Nicotinamide adenine dinucleotide - reduced + D-Tagaturonate  (cytosol)

45. Hydroxypyruvate reductase (NADH) (HPYRRx), EC 1.1.1.81
   H+ + Hydroxypyruvate + Nicotinamide adenine dinucleotide - reduced → (R)-Glycerate + Nicotinamide adenine dinucleotide  (cytosol)
   Genes: WP_073135115.1 or WP_073138555.1 or WP_073140094.1

46. Ketoinositol reductase (INOSR)
   Myo-Inositol + Nicotinamide adenine dinucleotide phosphate ⇌ H+ + Nicotinamide adenine dinucleotide phosphate - reduced + 2-Inosose  (cytosol)
   Genes: WP_073132579.1 or WP_073142186.1

47. B-galactosidase (LACZ), EC 3.2.1.23
   H2O + Lactose → D-Galactose + D-Glucose  (cytosol)
   Genes: WP_073133202.1 or WP_073135013.1 or WP_073140937.1 or WP_084138383.1

48. B-galactosidase (LACZpp), EC 3.2.1.23
   H2O + Lactose → D-Galactose + D-Glucose  (periplasm)
   Genes: WP_073140937.1 or WP_073142882.1

49. Lyxose isomerase (LYXI), EC 5.3.1.-
   L-Lyxose → L-Xylulose  (cytosol)

50. L-xylulokinase (XYLK2), EC 2.7.1.53
   ATP + L-Xylulose → ADP + H+ + L-Xylulose 5-phosphate  (cytosol)
   Genes: WP_073135405.1

51. L-xylulose 5-phosphate 3-epimerase (X5PL3E), EC 5.1.3.22
   L-Xylulose 5-phosphate → L-Ribulose 5-phosphate  (cytosol)
   Genes: WP_073135403.1

52. Methylmalonyl-CoA mutase (MMM)
   Succinyl-CoA → (S)-Methylmalonyl-CoA  (cytosol)
   Genes: WP_073136308.1

53. Methylmalonyl-CoA decarboxylase (MMCD), EC 4.1.1.9
   H+ + (S)-Methylmalonyl-CoA → CO2 + Propanoyl-CoA  (cytosol)

54. Methylmalonyl-CoA epimerase (MME), EC 5.1.99.1
   (R)-Methylmalonyl-CoA ⇌ (S)-Methylmalonyl-CoA  (cytosol)
   Genes: WP_073142353.1

55. Methylmalonyl-CoA mutase (MMM2), EC 5.4.99.2
   Succinyl-CoA → (R)-Methylmalonyl-CoA  (cytosol)
   Genes: WP_073136308.1 or WP_073140995.1 or (WP_073136306.1 and WP_073136308.1)

56. D-mannonate hydrolyase (MNNH), EC 4.2.1.8
   D-Mannonate → 2-Dehydro-3-deoxy-D-gluconate + H2O  (cytosol)
   Genes: WP_073132010.1

57. Ring 1,2-phenylacetyl-CoA epoxidase (NADPH) (PACCOAE)
   H+ + Nicotinamide adenine dinucleotide phosphate - reduced + O2 + Phenylacetyl-CoA → H2O + Nicotinamide adenine dinucleotide phosphate + Ring 1,2-epoxyphenylacetyl-CoA  (cytosol)

58. Ring 1,2-epoxyphenylacetyl-CoA isomerase (oxepin-CoA forming) (REPHACCOAI)
   Ring 1,2-epoxyphenylacetyl-CoA ⇌ 2-oxepin-2(3H)-ylideneacetyl-CoA  (cytosol)
   Genes: WP_073138334.1

59. Oxepin-CoA hydrolase/ 3-oxo-5,6-dehydrosuberyl-CoA semialdehyde dehydrogenase (NADP+) (OXCOAHDH)
   2-oxepin-2(3H)-ylideneacetyl-CoA + 2 H2O + Nicotinamide adenine dinucleotide phosphate → 3-oxo-5,6-dehydrosuberyl-CoA + 2 H+ + Nicotinamide adenine dinucleotide phosphate - reduced  (cytosol)

60. 3-oxo-5,6-dehydrosuberyl-CoA thiolase (OXDHCOAT), EC 2.3.1.223
   3-oxo-5,6-dehydrosuberyl-CoA + Coenzyme A → 2,3-dehydroadipyl-CoA + Acetyl-CoA  (cytosol)
   Genes: WP_073137538.1 and WP_073138334.1

61. 2,3-dehydroadipyl-CoA hydratase (DHACOAH), EC 4.2.1.17
   2,3-dehydroadipyl-CoA + H2O ⇌ (3S)-3-Hydroxyadipyl-CoA  (cytosol)

62. 3-hydroxyadipyl-CoA dehydrogenase (NAD+) (HADPCOADH3), EC 1.1.1.35
   (3S)-3-Hydroxyadipyl-CoA + Nicotinamide adenine dinucleotide ⇌ H+ + Nicotinamide adenine dinucleotide - reduced + 3-Oxoadipyl-CoA  (cytosol)
   Genes: WP_073134069.1 or WP_073143276.1

63. Phosphofructokinase (PFK_2), EC 2.7.1.56
   ATP + D-Tagatose 6-phosphate → ADP + H+ + D-Tagatose 1,6-biphosphate  (cytosol)
   Genes: WP_073130779.1

64. Tagatose-bisphosphate aldolase (TGBPA), EC 4.1.2.40
   D-Tagatose 1,6-biphosphate ⇌ Dihydroxyacetone phosphate + Glyceraldehyde 3-phosphate  (cytosol)

65. Alkaline phosphatase (ALKP), EC 3.1.3.2
   Dihydroxyacetone phosphate + H2O → Dihydroxyacetone + Phosphate  (cytosol)
   Genes: WP_073137160.1

66. Glycerol-3-phosphate dehydrogenase (NADP) (G3PD2), EC 1.1.1.94
   Glycerol 3-phosphate + Nicotinamide adenine dinucleotide phosphate ⇌ Dihydroxyacetone phosphate + H+ + Nicotinamide adenine dinucleotide phosphate - reduced  (cytosol)
   Genes: WP_073132244.1

67. Rhamnulose-1-phosphate aldolase (RMPA), EC 4.1.2.19
   L-Rhamnulose 1-phosphate ⇌ Dihydroxyacetone phosphate + L-Lactaldehyde  (cytosol)

68. Lactaldehyde dehydrogenase (LCADi), EC 1.2.1.22
   H2O + L-Lactaldehyde + Nicotinamide adenine dinucleotide → 2 H+ + L-Lactate + Nicotinamide adenine dinucleotide - reduced  (cytosol)
   Genes: WP_073141387.1 or WP_073142770.1

69. Lacaldehyde reductase (S-propane-1,2-diol forming) (LCARS), EC 1.1.1.77
   H+ + L-Lactaldehyde + Nicotinamide adenine dinucleotide - reduced ⇌ (S)-Propane-1,2-diol + Nicotinamide adenine dinucleotide  (cytosol)
   Genes: WP_073142770.1 or WP_084137877.1

70. Phosphoglycolate phosphatase (PGLYCP), EC 3.1.3.18
   2-Phosphoglycolate + H2O → Glycolate + Phosphate  (cytosol)
   Genes: WP_073137178.1

71. Phosphomannomutase (PMANM), EC 5.4.2.8
   D-Mannose 1-phosphate ⇌ D-Mannose 6-phosphate  (cytosol)
   Genes: WP_073131474.1 or WP_073134037.1 or WP_073140159.1

72. Mannose 6-phosphate phosphatase (MN6PP)
   H2O + D-Mannose 6-phosphate → D-Mannose + Phosphate  (cytosol)
   Genes: WP_073130245.1 or WP_073135360.1

73. Hexokinase (D-mannose:ATP) (HEX4), EC 2.7.1.7
   ATP + D-Mannose → ADP + H+ + D-Mannose 6-phosphate  (cytosol)
   Genes: WP_073130834.1

74. Phosphopentomutase 2 (deoxyribose) (PPM2), EC 5.4.2.7
   2-Deoxy-D-ribose 1-phosphate ⇌ 2-Deoxy-D-ribose 5-phosphate  (cytosol)

75. Deoxyribose-phosphate aldolase (DRPA), EC 4.1.2.4
   2-Deoxy-D-ribose 5-phosphate → Acetaldehyde + Glyceraldehyde 3-phosphate  (cytosol)
   Genes: WP_073133928.1

76. Aldehyde dehydrogenase (acetaldehyde, NAD) (ALDD2x), EC 1.2.1.5
   Acetaldehyde + H2O + Nicotinamide adenine dinucleotide → Acetate + 2 H+ + Nicotinamide adenine dinucleotide - reduced  (cytosol)
   Genes: WP_073132438.1 or WP_073133926.1 or WP_073139772.1 or WP_073141387.1 or WP_073141734.1 or WP_073142770.1

77. Aldehyde dehydrogenase (acetaldehyde, NADP) (ALDD2y), EC 1.2.1.5
   Acetaldehyde + H2O + Nicotinamide adenine dinucleotide phosphate → Acetate + 2 H+ + Nicotinamide adenine dinucleotide phosphate - reduced  (cytosol)
   Genes: WP_073141387.1

78. L-rhamnose isomerase (RMI), EC 5.3.1.14
   L-Rhamnose ⇌ L-Rhamnulose  (cytosol)
   Genes: WP_073141806.1

79. Rhamnulokinase (RMK), EC 2.7.1.5
   ATP + L-Rhamnulose → ADP + H+ + L-Rhamnulose 1-phosphate  (cytosol)

80. Sucrose hydrolyzing enzyme (SUCR), EC 3.2.1.48
   H2O + Sucrose → D-Fructose + D-Glucose  (cytosol)

81. Trehalose-6-phosphate hydrolase (TRE6PH), EC 3.2.1.93
   H2O + Alpha,alpha'-Trehalose 6-phosphate → D-Glucose 6-phosphate + D-Glucose  (cytosol)
   Genes: WP_073130789.1 or WP_084138197.1

82. Xylose isomerase (XYLI1), EC 5.3.1.5
   D-Xylose ⇌ D-Xylulose  (cytosol)
   Genes: WP_073130812.1

83. Xylulokinase (XYLK), EC 2.7.1.17
   ATP + D-Xylulose → ADP + H+ + D-Xylulose 5-phosphate  (cytosol)
   Genes: WP_073130815.1 or WP_073135405.1

84. Amylomaltase (maltotriose) (AMALT1), EC 2.4.1.25
   Maltose + Maltotriose → D-Glucose + Maltotetraose  (cytosol)
   Genes: WP_073131624.1

85. Amylomaltase (maltotetraose) (AMALT2), EC 2.4.1.25
   Maltose + Maltotetraose → D-Glucose + Maltopentaose  (cytosol)
   Genes: WP_073131624.1

86. Amylomaltase (maltopentaose) (AMALT3), EC 2.4.1.25
   Maltose + Maltopentaose → D-Glucose + Maltohexaose  (cytosol)
   Genes: WP_073131624.1

87. Amylomaltase (maltohexaose) (AMALT4), EC 2.4.1.25
   Maltose + Maltohexaose → D-Glucose + Maltoheptaose  (cytosol)
   Genes: WP_073131624.1

88. Maltodextrin glucosidase (maltoheptaose) (MLTG5), EC 3.2.1.20
   H2O + Maltoheptaose → D-Glucose + Maltohexaose  (cytosol)
   Genes: WP_073137244.1

89. Maltodextrin glucosidase (maltohexaose) (MLTG4), EC 3.2.1.20
   H2O + Maltohexaose → D-Glucose + Maltopentaose  (cytosol)
   Genes: WP_073137244.1

90. Maltodextrin glucosidase (maltopentaose) (MLTG3), EC 3.2.1.74
   H2O + Maltopentaose → D-Glucose + Maltotetraose  (cytosol)
   Genes: WP_073137244.1

91. Maltodextrin glucosidase (maltotetraose) (MLTG2)
   H2O + Maltotetraose → D-Glucose + Maltotriose  (cytosol)
   Genes: WP_073134781.1 or WP_073137244.1

92. Maltodextrin glucosidase (maltotriose) (MLTG1), EC 3.2.1.20
   H2O + Maltotriose → D-Glucose + Maltose  (cytosol)
   Genes: WP_073134781.1 or WP_073137244.1

93. Maltose trehalose isomerase (MTI), EC 5.4.99.16
   Trehalose ⇌ Maltose  (cytosol)
   Genes: WP_073131883.1 or WP_084138197.1

94. Maltooligosyltrehalose synthase (maltotetraose) (MOTS1)
   Maltotetraose → Maltosyltrehalose  (cytosol)
   Genes: WP_073131624.1

95. Maltooligosyltrehalose trehalohydrolase (maltosyltrehalose) (MOTH1)
   H2O + Maltosyltrehalose → Maltose + Trehalose  (cytosol)
   Genes: WP_073134798.1

96. Maltooligosyltrehalose synthase (maltopentaose) (MOTS2)
   Maltopentaose → Maltotriosyltrehalose  (cytosol)
   Genes: WP_073131624.1

97. Maltooligosyltrehalose trehalohydrolase (maltotriosyltrehalose) (MOTH2)
   H2O + Maltotriosyltrehalose → Maltotriose + Trehalose  (cytosol)
   Genes: WP_073134798.1

98. Maltooligosyltrehalose synthase (maltohexaose) (MOTS3)
   Maltohexaose → Maltotetraosyltrehalose  (cytosol)
   Genes: WP_073131624.1

99. Maltooligosyltrehalose trehalohydrolase (maltotetraosyltrehalose) (MOTH3)
   H2O + Maltotetraosyltrehalose → Maltotetraose + Trehalose  (cytosol)
   Genes: WP_073134798.1

100. Maltooligosyltrehalose synthase (maltoheptaose) (MOTS4)
   Maltoheptaose → Maltopentaosyltrehalose  (cytosol)
   Genes: WP_073131624.1

101. Maltooligosyltrehalose trehalohydrolase (maltopentaosyltrehalose) (MOTH4)
   H2O + Maltopentaosyltrehalose → Maltopentaose + Trehalose  (cytosol)
   Genes: WP_073134798.1

102. Glycerol-3-phosphatase (G3PT), EC 3.1.3.21
   Glycerol 3-phosphate + H2O → Glycerol + Phosphate  (cytosol)
   Genes: WP_073130245.1 or WP_073134564.1

103. Glycerol kinase (GLYK), EC 2.7.1.30
   ATP + Glycerol → ADP + Glycerol 3-phosphate + H+  (cytosol)
   Genes: WP_073130837.1

104. Ribose 5-phosphate phosphatase (R5PP)
   H2O + Alpha-D-Ribose 5-phosphate → Phosphate + D-Ribose  (cytosol)
   Genes: WP_073130245.1

105. Ribokinase (RBK), EC 2.7.1.15
   ATP + D-Ribose → ADP + H+ + Alpha-D-Ribose 5-phosphate  (cytosol)
   Genes: WP_073136722.1 or WP_073137842.1